CDP-diacylglycerol biosynthesis in Acetobacter senegalensis

Class: Phospholipid metabolism. Proteins placed by automatic annotation (unreviewed entries).

Sub-pathway: CDP-diacylglycerol from sn-glycerol 3-phosphate
Step 3 of 3: phosphatidate cytidylyltransferase (EC 2.7.7.41). Genes: cdsA (ASN_2858, A0A0U5BC41)
  a 1,2-diacyl-sn-glycero-3-phosphate + CTP + H(+) = a CDP-1,2-diacyl-sn-glycerol + diphosphate [RHEA:16229]
